Organism: Malus domestica. Proteins placed by automatic annotation (unreviewed entries).

Sub-pathway: chorismate from D-erythrose 4-phosphate and phosphoenolpyruvate
Step 1 of 7: 3-deoxy-7-phosphoheptulonate synthase (EC 2.5.1.54). Genes: DVH24_016791 (A0A498HT53), DVH24_039261 (A0A498I014), DVH24_042563 (A0A498JAF2), DVH24_037879 (A0A498JYA8), DVH24_001162 (A0A498K0W1), DVH24_033888 (A0A498KQ90), DVH24_033889 (A0A498KU54)
  D-erythrose 4-phosphate + phosphoenolpyruvate + H2O = 7-phospho-2-dehydro-3-deoxy-D-arabino-heptonate + phosphate [RHEA:14717]
Step 5 of 7: shikimate kinase (EC 2.7.1.71). Genes: DVH24_039403 (A0A498I019), DVH24_034020 (A0A498KWV5)
  shikimate + ATP = 3-phosphoshikimate + ADP + H(+) [RHEA:13121]
Step 6 of 7: 3-phosphoshikimate 1-carboxyvinyltransferase (EC 2.5.1.19). Genes: DVH24_037672 (A0A498J0G3), DVH24_014080 (A0A498JHI7), DVH24_026007 (A0A498KI81)
  3-phosphoshikimate + phosphoenolpyruvate = 5-O-(1-carboxyvinyl)-3-phosphoshikimate + phosphate [RHEA:21256]
Step 7 of 7: chorismate synthase (EC 4.2.3.5). Genes: DVH24_023961 (A0A498JHI1), DVH24_023270 (A0A498KNN5)
  5-O-(1-carboxyvinyl)-3-phosphoshikimate = chorismate + phosphate [RHEA:21020]

Not placed at a step:
Other members. Genes: DVH24_039437 (A0A498HVW5), DVH24_039440 (A0A498I2S0), DVH24_036698 (A0A498IJU1), DVH24_015262 (A0A498K8E7), DVH24_023269 (A0A498KTS7), DVH24_034049 (A0A498KUJ7)

Pathway: chorismate biosynthesis (metabolic intermediate biosynthesis) in Malus domestica.
